A KEGG organism pathway
Organism: Oenococcus sp. UCMA 16435 (Prokaryotes > Bacteria > Bacilli > Oenococcus)
Genes are placed on KEGG's reference pathway by orthology. The organism may not use every step.

Interactions and regulation (reference wiring, genes placed by orthology)
dltD binds dltB.
dltC binds D-Alanine.

Genes
DSM07_07250: SH3 domain-containing protein [K01448; EC 3.5.1.28]
DSM07_08640: SH3 domain-containing protein [K01448; EC 3.5.1.28]
DSM07_02970: trypsin-like serine protease [K04771; EC 3.4.21.107]
DSM07_06040: PDZ domain-containing protein [K04771; EC 3.4.21.107]
DSM07_04130: peptidylprolyl isomerase [K03767; EC 5.2.1.8]
dltA (DSM07_06960): D-alanine--poly(phosphoribitol) ligase subunit DltA [K03367; EC 6.1.1.13]
dltB (DSM07_06965): D-alanyl-lipoteichoic acid biosynthesis protein DltB [K03739]
dltC (DSM07_06970): D-alanine--poly(phosphoribitol) ligase subunit DltC [K14188; EC 6.1.1.13]
dltD (DSM07_06975): D-alanyl-lipoteichoic acid biosynthesis protein DltD [K03740]

Name of this pathway: Cationic antimicrobial peptide (CAMP) resistance - Oenococcus sp. UCMA 16435
KEGG pathway oen01503
Class: Human Diseases > Drug resistance: antimicrobial

Cationic antimicrobial peptides (CAMPs) play an important role in host defense against microbial infection and are key components of the innate immune response. These are found among all classes of life ranging from prokaryotes to humans. In addition to the natural peptides, thousands of synthetic variants have been produced. CAMPs weaken the integrity of the bacterial inner and outer membranes and subsequently kill bacterial cells. On the other hand, bacteria have developed a number of mechanisms against CAMPs. These resistance mechanisms include decreased affinity to CAMPs by substitution of anionic cell surface constituents with cationic molecules; biosynthesis and crosslinking of cell envelope components; external trapping mechanisms that bind or neutralize the CAMPs by direct secretion of proteins, or the release of CAMPs binding molecules from the host cell surface; membrane efflux pumps; and production of peptidases.
